Organism: Thioclava dalianensis. Proteins placed by automatic annotation (unreviewed entries).

Other members. Genes: DL1_01995 (A0A074U5C3)

Pathway: osmoregulated periplasmic glucan (OPG) biosynthesis (glycan metabolism) in Thioclava dalianensis.
